# Phenylalanine metabolism - Lysobacter arenosi
KEGG pathway lare00360
Organism: Lysobacter arenosi (Prokaryotes > Bacteria > other Gammaproteobacteria > Lysobacter)
The steps and any description are KEGG's general ones. This genome's genes are matched to them by orthology.
Only part of this genome's gene assignments is listed here.
Class: Metabolism > Amino acid metabolism

Reactions:
* 2-Hydroxy-2,4-pentadienoate => 4-Hydroxy-2-oxopentanoate. 2-Hydroxy-2,4-pentadienoate + H2O <=> 4-Hydroxy-2-oxopentanoate (R02601, EC 4.2.1.80). Catalysed by 2-keto-4-pentenoate hydratase: HIV01_012060.
* Phenylpyruvate <=> L-Phenylalanine. L-Phenylalanine + 2-Oxoglutarate <=> Phenylpyruvate + L-Glutamate (R00694, EC 2.6.1.1, 2.6.1.9). Catalysed by aspartate aminotransferase: HIV01_008630; histidinol-phosphate aminotransferase: HIV01_002575, HIV01_005850.
* D-Phenylalanine => Phenylpyruvate. D-Phenylalanine + H2O + Quinone <=> Phenylpyruvate + Ammonia + Hydroquinone (R01374, EC 1.4.5.1). Catalysed by D-amino-acid dehydrogenase: HIV01_008015.
* Phenylpyruvate => 2-Hydroxyphenylacetate. Phenylpyruvate + Oxygen <=> 2-Hydroxyphenylacetate + CO2 (R01372, EC 1.13.11.27). Catalysed by 4-hydroxyphenylpyruvate dioxygenase: hppD (HIV01_010620).
* 2-Phenylacetamide => Phenylacetic acid. 2-Phenylacetamide + H2O <=> Phenylacetic acid + Ammonia (R02540, EC 3.5.1.4). Catalysed by amidase: HIV01_008650.
